Cxcl16
Organism: Rattus norvegicus (translated from human by orthology)
Evidence: text mining, prediction, high-throughput screens or automatic expansion of pathway diagrams; not curated as such by hand
Identifier: Q6AXU5
Protein name: C-X-C motif chemokine 16

Text-mined or predicted regulation:
1. Transcription factors without a cited paper, each regulates transcription of Cxcl16: A0A8I5ZMQ8 [ENCODE-distal, PAZAR, DoRothEA confidence D]; A6JL60, A6JMJ5, A6KID6, Cebpb, Chd2, E2f6, Ep300, Ets1, Gata2, Gtf2b, Jund, Max, Myc, Nelfe, Rad21, Spi1, Taf1, Tal1, Tbp, Trim28, Yy1 [ENCODE-distal]; Egr1, Hnf4a, Tfap2c [PAZAR, DoRothEA confidence D]